# Flagellar assembly - Rubrivivax benzoatilyticus
KEGG pathway rbn02040
Organism: Rubrivivax benzoatilyticus (Prokaryotes > Bacteria > Betaproteobacteria > Rubrivivax)
Derived from the reference map by orthology, which does not show that the pathway is active here.
Class: Cellular Processes > Cell motility

Genes
- RBXJA2T_13639: flagellar hook-basal body complex subunit FliE [K02408]
- RBXJA2T_13634: flagellar M-ring protein FliF [K02409]
- RBXJA2T_13629: flagellar motor switch protein FliG [K02410]
- RBXJA2T_13624: flagellar biosynthesis protein [K02411]
- RBXJA2T_13619: flagellar protein export ATPase FliI [K02412; EC 7.4.2.8]
- RBXJA2T_13614: flagellar export protein FliJ [K02413]
- RBXJA2T_00630: flagellar basal body-associated protein FliL [K02415]
- RBXJA2T_00625: flagellar motor switch protein FliM [K02416]
- RBXJA2T_00620: flagellar motor switch protein [K02417]
- RBXJA2T_00615: flagellar biogenesis protein [K02418]
- RBXJA2T_09132: hypothetical protein [K02418]
- fliP (RBXJA2T_00610): flagellar biosynthesis protein FliP [K02419]
- RBXJA2T_00605: flagellar biosynthetic protein FliQ [K02420]
- RBXJA2T_00600: flagellar biosynthetic protein FliR [K02421]
- RBXJA2T_14551: flagellar biosynthesis protein FlhA [K02400]
- RBXJA2T_14546: flagellar biosynthesis protein [K02401]
- RBXJA2T_18173: flagella basal body P-ring formation protein FlgA [K02386]
- RBXJA2T_04603: flagellar basal body protein [K02387]
- RBXJA2T_04598: flagellar basal-body rod protein FlgC [K02388]
- RBXJA2T_04593: flagellar hook capping protein [K02389]
- RBXJA2T_04588: flagellar basal body and hook protein [K02390]
- RBXJA2T_04583: flagellar basal-body rod protein FlgF [K02391]
- RBXJA2T_04578: flagellar basal-body rod protein FlgG [K02392]
- RBXJA2T_04573: flagellar basal-body L-ring protein [K02393]
- RBXJA2T_17257: flagellar l-ring protein [K02393]
- flgI (RBXJA2T_04568): flagellar basal body P-ring protein [K02394]
- RBXJA2T_04563: flagellum-specific muramidase [K02395]
- RBXJA2T_04558: flagellar hook-associated protein FlgK [K02396]
- RBXJA2T_04553: flagellin-related hook-associated protein [K02397]
- RBXJA2T_13679: flagellin domain-containing protein [K02406]
- RBXJA2T_13684: flagellin domain-containing protein [K02406]
- RBXJA2T_13674: flagellar hook-associated 2 domain-containing protein [K02407]
- RBXJA2T_13669: flagellar protein FliS [K02422]
- RBXJA2T_13664: flagellar chaperone [K02423]
- RBXJA2T_14526: chemotaxis signal transduction protein CheY [K02556]
- RBXJA2T_14531: OmpA/MotB domain-containing protein [K02557]
- RBXJA2T_18178: hypothetical protein [K02398]
- RBXJA2T_18161: putative RNA polymerase sigma(sigma-70) factor transcription regulator protein [K03086]
- RBXJA2T_13764: flagellar transcriptional activator [K02403]
- RBXJA2T_13769: transcriptional activator FlhC [K02402]
- RBXJA2T_13259: putative RNA polymerase sigma N (sigma 54) factor transcription regulator protein [K03092]
- RBXJA2T_00724: FliA/WhiG family RNA polymerase sigma 28 subunit [K02405]
- RBXJA2T_18198: RNA polymerase, sigma 28 subunit, FliA/WhiG [K02405]
